Purine and Pyrimidine Biosynthesis in Desulfovibrio ferrireducens DSM 16995
Subsystem of EMBL GEMs Desulfovibrio ferrireducens DSM 16995, a genome-scale metabolic model of Desulfovibrio ferrireducens DSM 16995. It holds 23 reactions and 24 genes.
The model file names no subsystems; reactions are grouped by the subsystem or pathway that their identifiers have in BiGG, VMH, KEGG or MetaCyc, so a group may be only a fragment of its pathway.

1. Adenylosuccinate synthase, EC 6.3.4.4
   L-Aspartate + GTP + IMP -> N6-(1,2-Dicarboxyethyl)-AMP + GDP + 2 H+ + Phosphate  (cytosol)
   Genes: WP_092160746.1

2. Adenylsuccinate lyase, EC 4.3.2.2
   N6-(1,2-Dicarboxyethyl)-AMP <-> AMP + Fumarate  (cytosol)
   Genes: WP_092162712.1

3. Adenylosuccinate lyase, EC 4.3.2.2
   (S)-2-[5-Amino-1-(5-phospho-D-ribosyl)imidazole-4-carboxamido]succinate <-> 5-Amino-1-(5-Phospho-D-ribosyl)imidazole-4-carboxamide + Fumarate  (cytosol)
   Genes: WP_092162712.1

4. Phosphoribosylaminoimidazolecarboxamide formyltransferase, EC 2.1.2.3
   10-Formyltetrahydrofolate + 5-Amino-1-(5-Phospho-D-ribosyl)imidazole-4-carboxamide <-> 5-Formamido-1-(5-phospho-D-ribosyl)imidazole-4-carboxamide + 5,6,7,8-Tetrahydrofolate  (cytosol)
   Genes: WP_092159644.1 or WP_092160742.1

5. IMP cyclohydrolase, EC 3.5.4.10
   H2O + IMP <-> 5-Formamido-1-(5-phospho-D-ribosyl)imidazole-4-carboxamide  (cytosol)
   Genes: WP_092159644.1 or WP_092160742.1

6. Phosphoribosylglycinamide formyltransferase, EC 2.1.2.2
   10-Formyltetrahydrofolate + N1-(5-Phospho-D-ribosyl)glycinamide <-> N2-Formyl-N1-(5-phospho-D-ribosyl)glycinamide + H+ + 5,6,7,8-Tetrahydrofolate  (cytosol)
   Genes: WP_092157512.1

7. Phosphoribosylformylglycinamidine synthase, EC 6.3.5.3
   ATP + N2-Formyl-N1-(5-phospho-D-ribosyl)glycinamide + L-Glutamine + H2O -> ADP + 2-(Formamido)-N1-(5-phospho-D-ribosyl)acetamidine + L-Glutamate + H+ + Phosphate  (cytosol)
   Genes: WP_092158878.1 and WP_092160252.1

8. Phosphoribosylaminoimidazole synthase, EC 6.3.3.1
   ATP + 2-(Formamido)-N1-(5-phospho-D-ribosyl)acetamidine -> ADP + 5-amino-1-(5-phospho-D-ribosyl)imidazole + 2 H+ + Phosphate  (cytosol)
   Genes: WP_092161752.1

9. Phosphoribosylaminoimidazole carboxylase, EC 6.3.4.18
   5-amino-1-(5-phospho-D-ribosyl)imidazole + ATP + Bicarbonate -> 5-phosphoribosyl-5-carboxyaminoimidazole + ADP + H+ + Phosphate  (cytosol)
   Genes: WP_092161317.1

10. Phosphoribosylaminoimidazole carboxylase (mutase rxn), EC 5.4.99.18
   5-amino-1-(5-phospho-D-ribosyl)imidazole-4-carboxylate <-> 5-phosphoribosyl-5-carboxyaminoimidazole  (cytosol)
   Genes: WP_092158589.1 or WP_092161317.1

11. Aspartate carbamoyltransferase, EC 2.1.3.2
   L-Aspartate + Carbamoyl phosphate -> N-Carbamoyl-L-aspartate + H+ + Phosphate  (cytosol)
   Genes: WP_092157902.1

12. Dihydroorotase, EC 3.5.2.3
   (S)-Dihydroorotate + H2O <-> N-Carbamoyl-L-aspartate + H+  (cytosol)
   Genes: WP_092157904.1 or WP_092163073.1

13. CTP synthase (glutamine), EC 6.3.4.2
   ATP + L-Glutamine + H2O + UTP -> ADP + CTP + L-Glutamate + 2 H+ + Phosphate  (cytosol)
   Genes: WP_092158877.1

14. Dihydroorotic acid (menaquinone-8)
   (S)-Dihydroorotate + Menaquinone 8 -> Menaquinol 8 + Orotate  (cytosol)
   Genes: WP_092163060.1 and WP_092163061.1

15. Orotate phosphoribosyltransferase, EC 2.4.2.10
   Orotidine 5'-phosphate + Diphosphate <-> Orotate + 5-Phospho-alpha-D-ribose 1-diphosphate  (cytosol)
   Genes: WP_092163075.1

16. Glutamine phosphoribosyldiphosphate amidotransferase, EC 2.4.2.14
   L-Glutamine + H2O + 5-Phospho-alpha-D-ribose 1-diphosphate -> L-Glutamate + Diphosphate + 5-Phospho-beta-D-ribosylamine  (cytosol)
   Genes: WP_092163079.1

17. Phosphoribosylglycinamide synthase, EC 6.3.4.13
   ATP + Glycine + 5-Phospho-beta-D-ribosylamine <-> ADP + N1-(5-Phospho-D-ribosyl)glycinamide + H+ + Phosphate  (cytosol)
   Genes: WP_092158587.1

18. GAR transformylase-T, EC 2.1.2.-
   ATP + Formate + N1-(5-Phospho-D-ribosyl)glycinamide -> ADP + N2-Formyl-N1-(5-phospho-D-ribosyl)glycinamide + H+ + Phosphate  (cytosol)
   Genes: WP_092161363.1

19. IMP dehydrogenase, EC 1.1.1.205
   H2O + IMP + NAD+ -> H+ + NADH + Xanthosine 5'-phosphate  (cytosol)
   Genes: WP_092159010.1

20. GMP synthase, EC 6.3.5.2
   ATP + Ammonium + Xanthosine 5'-phosphate -> AMP + GMP + 2 H+ + Diphosphate  (cytosol)
   Genes: WP_092159008.1

21. GMP synthase, EC 6.3.5.2
   ATP + L-Glutamine + H2O + Xanthosine 5'-phosphate -> AMP + L-Glutamate + GMP + 2 H+ + Diphosphate  (cytosol)
   Genes: WP_092159008.1

22. Orotidine-5'-phosphate decarboxylase, EC 4.1.1.23
   H+ + Orotidine 5'-phosphate -> CO2 + UMP  (cytosol)
   Genes: WP_092162025.1

23. Phosphoribosylaminoimidazolesuccinocarboxamide synthase, EC 6.3.2.6
   5-amino-1-(5-phospho-D-ribosyl)imidazole-4-carboxylate + L-Aspartate + ATP -> (S)-2-[5-Amino-1-(5-phospho-D-ribosyl)imidazole-4-carboxamido]succinate + ADP + H+ + Phosphate  (cytosol)
   Genes: WP_092161355.1